MapMan bin: Vesicle trafficking
Species: Aegilops tauschii
Database: MapMan bin assignment (PLAZA 5.0)
Identifier: 22
Child terms with annotated genes: Vesicle trafficking > ER export trafficking (37); Vesicle trafficking > Golgi-ER retrograde trafficking (40); Vesicle trafficking > post-Golgi trafficking (255); Vesicle trafficking > endocytic trafficking (60); Vesicle trafficking > exocytic trafficking (48)

Vesicle trafficking > ER export trafficking (37):
AET0Gv20134200, AET1Gv20102000, AET2Gv20025000, AET2Gv20264800, AET2Gv20296100, AET2Gv20316900, AET2Gv20322600, AET2Gv20475800, AET2Gv20807400, AET2Gv21081000, AET3Gv20311800, AET3Gv20340700, AET3Gv20396200, AET3Gv20465300, AET4Gv20176000, AET4Gv20223900, AET4Gv20397800, AET4Gv20402600, AET5Gv20243100, AET5Gv20275600, AET5Gv20295000, AET5Gv20419800, AET5Gv20572400, AET5Gv20671500, AET5Gv20892800,
AET5Gv20895500, AET5Gv21124400, AET5Gv21162300, AET6Gv20044900, AET6Gv20588600, AET6Gv20813400, AET7Gv20023800, AET7Gv20204100, AET7Gv20442200, AET7Gv20641400, AET7Gv20831300, AET7Gv21141700

Vesicle trafficking > Golgi-ER retrograde trafficking (40):
- AET5Gv20986200
- AET3Gv20728800
- AET2Gv20728000
- AET2Gv20197700
- AET1Gv20728800
- AET7Gv20996200
- AET7Gv20693800
- AET1Gv20600900
- AET6Gv20819500
- AET1Gv20684500
- AET4Gv20848600
- AET4Gv20465400
- AET4Gv20235200
- AET6Gv20446700
- AET7Gv21158600
- AET1Gv20834700
- AET1Gv20409000
- AET2Gv20938500
- AET5Gv21190300
- AET7Gv20230200
- AET3Gv20791600
- AET6Gv20758200
- AET5Gv20264700
- AET5Gv21213400
- AET1Gv20583900
- AET3Gv20801600
- AET6Gv20756500
- AET3Gv20433500
- AET3Gv20001500
- AET5Gv20423600
- AET4Gv20618600
- AET7Gv20715700
- AET3Gv20434000
- AET3Gv21011500
- AET4Gv20091500
- AET6Gv20817300
- AET5Gv21179300
- AET4Gv20596900
- AET4Gv20588200
- AET2Gv20468800

Vesicle trafficking > post-Golgi trafficking (255):
AET2Gv20516500, AET2Gv20897700, AET2Gv20314700, AET2Gv20941500, AET3Gv20684000, AET5Gv20388700, AET3Gv20126500, AET3Gv20867600, AET2Gv20028800, AET5Gv20767400, AET5Gv20255900, AET3Gv21202200, AET5Gv20111900, AET7Gv20811000, AET5Gv20151400, AET5Gv20727500, AET5Gv20890200, AET4Gv20530800, AET4Gv20138400, AET5Gv21174700, AET2Gv20427700, AET5Gv20436200, AET5Gv20609200, AET4Gv20054200, AET2Gv20555000,
AET4Gv20524700, AET5Gv21229100, AET2Gv21060200, AET7Gv20019400, AET5Gv20392300, AET6Gv20771700, AET5Gv20457700, AET4Gv20743200, AET7Gv21133900, AET1Gv20333700, AET5Gv20690600, AET4Gv20256800, AET2Gv20585300, AET1Gv20866200, AET6Gv20425100, AET3Gv20231700, AET7Gv20912600, AET5Gv21145800, AET7Gv21159800, AET7Gv21273200, AET7Gv20609900, AET5Gv21245300, AET6Gv20928800, AET1Gv20307700, AET7Gv20724000,
AET7Gv21183900, AET2Gv20429200, AET2Gv20748500, AET5Gv20991700, AET6Gv20719700, AET3Gv20592700, AET4Gv20647300, AET6Gv20874000, AET6Gv20612300, AET3Gv21197400, AET1Gv20726800, AET4Gv20514600, AET4Gv20769400, AET5Gv21104100, AET2Gv20529900, AET1Gv20632600, AET3Gv20578500, AET1Gv20526400, AET3Gv20846000, AET6Gv20666400, AET6Gv20687700, AET6Gv20544600, AET7Gv20628300, AET3Gv20354700, AET7Gv20941400,
AET3Gv21239000, AET3Gv20388400, AET1Gv20693300, AET3Gv20866700, AET5Gv20546500, AET7Gv20366700, AET3Gv21249200, AET4Gv20620600, AET5Gv20045400, AET4Gv20235600, AET5Gv20865000, AET2Gv21310400, AET2Gv20404200, AET5Gv20682700, AET3Gv20560300, AET7Gv20942400, AET5Gv21083500, AET5Gv20728800, AET5Gv21026800, AET5Gv20267600, AET3Gv20229200, AET7Gv20799600, AET4Gv20337900, AET5Gv20700100, AET2Gv21292100,
AET1Gv20911800, AET1Gv20030500, AET7Gv20506200, AET1Gv20811600, AET5Gv20179900, AET1Gv20881800, AET5Gv20839400, AET3Gv20601100, AET2Gv20158200, AET3Gv20817500, AET4Gv20810500, AET4Gv20280800, AET3Gv20595700, AET1Gv20114600, AET3Gv20659000, AET7Gv20703900, AET2Gv20376100, AET1Gv20034200, AET4Gv20736500, AET6Gv20918800, AET2Gv20465800, AET2Gv20638900, AET5Gv20298800, AET5Gv20007700, AET5Gv20984300,
AET1Gv20051400, AET6Gv20704200, AET5Gv21175400, AET5Gv20379700, AET1Gv20472800, AET2Gv20805100, AET3Gv20818400, AET3Gv20794900, AET7Gv20884000, AET1Gv20536200, AET4Gv20092500, AET3Gv20938300, AET7Gv20677000, AET4Gv20549700, AET6Gv20967800, AET7Gv20328200, AET2Gv20467900, AET3Gv20785400, AET2Gv20633500, AET5Gv20249700, AET5Gv20991400, AET5Gv20125600, AET3Gv20556500, AET1Gv20586600, AET1Gv20368200,
AET6Gv20561600, AET1Gv20952800, AET7Gv20346000, AET1Gv20325700, AET6Gv20682800, AET2Gv21047700, AET1Gv20501800, AET7Gv20968500, AET6Gv20914900, AET4Gv20029200, AET3Gv20764500, AET2Gv20833500, AET7Gv20978000, AET7Gv20815800, AET5Gv20601600, AET1Gv20877600, AET5Gv21039900, AET4Gv20685400, AET1Gv20832300, AET1Gv20352400, AET1Gv20889400, AET5Gv21118100, AET2Gv21208000, AET4Gv20451700, AET1Gv20440700,
AET6Gv20152800, AET4Gv20433400, AET2Gv20705400, AET5Gv20887800, AET2Gv20136700, AET1Gv20394100, AET6Gv21003500, AET7Gv20713800, AET1Gv20995000, AET6Gv20412000, AET5Gv20452500, AET3Gv20358100, AET6Gv20609300, AET4Gv20020500, AET6Gv20697400, AET4Gv20194500, AET1Gv20034100, AET1Gv20676400, AET5Gv20247800, AET4Gv20028700, AET2Gv20291700, AET3Gv20615300, AET3Gv20605400, AET7Gv20108300, AET7Gv21356300,
AET3Gv20505000, AET2Gv21115400, AET4Gv20662200, AET2Gv20307800, AET4Gv20590000, AET6Gv20394200, AET7Gv20622300, AET3Gv20500000, AET5Gv20995500, AET7Gv20661700, AET5Gv20122600, AET7Gv21071900, AET3Gv20165000, AET5Gv20265700, AET4Gv20526400, AET3Gv20685200, AET7Gv20108100, AET3Gv20619800, AET1Gv20510500, AET4Gv20311800, AET3Gv20922900, AET1Gv20942500, AET1Gv20585900, AET3Gv20799200, AET2Gv20212100,
AET4Gv20544400, AET1Gv20815300, AET7Gv20340600, AET4Gv20283000, AET2Gv21234700, AET3Gv20420300, AET7Gv20647000, AET3Gv20763600, AET6Gv20456700, AET7Gv20693300, AET6Gv20207800, AET5Gv20261700, AET7Gv21332100, AET4Gv20463300, AET3Gv20628000, AET4Gv20101800, AET6Gv20377600, AET7Gv21193500, AET6Gv20645500, AET2Gv20549000, AET3Gv20262600, AET4Gv20568000, AET6Gv20895300, AET1Gv20685100, AET1Gv20418500,
AET2Gv20342500, AET1Gv20708700, AET4Gv20379300, AET6Gv20674800, AET3Gv20398600

Vesicle trafficking > endocytic trafficking (60):
- AET1Gv20392500
- AET1Gv20398200
- AET1Gv20410000
- AET1Gv20422600
- AET1Gv20460200
- AET1Gv20506600
- AET1Gv20553500
- AET1Gv20708900
- AET2Gv20022000
- AET2Gv20410500
- AET2Gv20615400
- AET2Gv20866000
- AET2Gv21186800
- AET3Gv20119700
- AET3Gv20348400
- AET3Gv20445100
- AET3Gv20582300
- AET3Gv20585500
- AET3Gv20617000
- AET3Gv20636200
- AET3Gv20734400
- AET3Gv20763700
- AET3Gv20783400
- AET3Gv20836500
- AET3Gv21240800
- AET4Gv20089000
- AET4Gv20119400
- AET4Gv20212100
- AET4Gv20300600
- AET4Gv20324300
- AET4Gv20556200
- AET4Gv20556400
- AET4Gv20556700
- AET4Gv20727700
- AET4Gv20863400
- AET5Gv20376000
- AET5Gv20383500
- AET5Gv20431100
- AET5Gv20695600
- AET5Gv20697300
- AET5Gv20800400
- AET5Gv20879600
- AET5Gv20950400
- AET5Gv21036300
- AET6Gv20343100
- AET6Gv20346700
- AET6Gv20347800
- AET6Gv20366200
- AET6Gv20433000
- AET6Gv20499100
- AET6Gv20559200
- AET6Gv20680400
- AET7Gv20558100
- AET7Gv20759500
- AET7Gv20803700
- AET7Gv20844900
- AET7Gv20932500
- AET7Gv21061700
- AET7Gv21271200
- AET7Gv21307500

Vesicle trafficking > exocytic trafficking (48):
- AET0Gv20002300
- AET1Gv20266900
- AET1Gv20654300
- AET1Gv20708200
- AET1Gv20775800
- AET2Gv20421600
- AET2Gv20428400
- AET2Gv20608900
- AET2Gv20624500
- AET2Gv20638000
- AET2Gv20678300
- AET2Gv20980100
- AET2Gv20990600
- AET2Gv21173300
- AET2Gv21248300
- AET2Gv21248400
- AET3Gv20495100
- AET3Gv20513400
- AET3Gv20538400
- AET3Gv20706600
- AET3Gv20733900
- AET3Gv20785500
- AET3Gv20845400
- AET3Gv20956800
- AET3Gv20958700
- AET3Gv20979800
- AET4Gv20148000
- AET4Gv20170300
- AET4Gv20236100
- AET4Gv20242500
- AET4Gv20258700
- AET4Gv20681400
- AET5Gv20277600
- AET5Gv20336700
- AET5Gv20342200
- AET5Gv20511100
- AET5Gv20518700
- AET5Gv21051900
- AET6Gv20007400
- AET6Gv20310300
- AET6Gv20681100
- AET6Gv20756000
- AET7Gv20339100
- AET7Gv20619700
- AET7Gv20636400
- AET7Gv20690800
- AET7Gv20733200
- AET7Gv21027900
